A KEGG organism pathway
Organism: Brevibacillus formosus (Prokaryotes > Bacteria > Bacilli > Brevibacillus)
Derived from the reference map by orthology, which does not show that the pathway is active here.

Genes
  BP422_22165: phosphopyruvate hydratase [K01689; EC 4.2.1.11]
  BP422_12525: polyribonucleotide nucleotidyltransferase [K00962; EC 2.7.7.8]
  BP422_22100: ribonuclease R [K12573; EC 3.1.13.1]
  BP422_12385: RNA helicase [K05592; EC 5.6.2.7]
  BP422_17445: RNA helicase [K05592; EC 5.6.2.7]
  BP422_23770: DEAD/DEAH box helicase [K05592; EC 5.6.2.7]
  BP422_23840: DEAD/DEAH box helicase [K05592; EC 5.6.2.7]
  BP422_23935: ATP-dependent DNA helicase RecQ [K03654; EC 5.6.2.4]
  BP422_23100: transcription termination factor Rho [K03628]
  BP422_12370: ribonuclease Y [K18682; EC 3.1.-.-]
  BP422_06595: ribonuclease J [K12574; EC 3.1.-.-]
  BP422_12480: ribonuclease J [K12574; EC 3.1.-.-]
  BP422_27795: ribonuclease J [K12574; EC 3.1.-.-]
  BP422_02050: 6-phosphofructokinase [K00850; EC 2.7.1.11]
  BP422_05265: molecular chaperone DnaK [K04043]
  BP422_28145: chaperonin GroL [K04077; EC 5.6.1.7]
  BP422_12255: RNA chaperone Hfq [K03666]

The pathway described above: RNA degradation - Brevibacillus formosus
KEGG pathway bfm03018
Class: Genetic Information Processing > Folding, sorting and degradation
